Two-component system - Candidatus Nitricoxidivorans perseverans
KEGG pathway npv02020
Organism: Candidatus Nitricoxidivorans perseverans (Prokaryotes > Bacteria > Betaproteobacteria > Nitricoxidivorans)
Genes are placed on KEGG's reference pathway by orthology. The organism may not use every step.
Class: Environmental Information Processing > Signal transduction

[Interactions and regulation (reference wiring, genes placed by orthology)]
* Orthophosphate is linked to phoR (relation type not given).
* phoR activates phoB and OHM77_01705 [phoB1] by phosphorylation.
* Nitrate/Nitrite is linked to OHM77_04540 [narX]/OHM77_04945 [narX]/OHM77_08205 [narX] (relation type not given).
* OHM77_04540 [narX]/OHM77_04945 [narX]/OHM77_08205 [narX] activates narL/OHM77_04535 [narL]/OHM77_04940 [narL] by phosphorylation.
* narL/OHM77_04535 [narL]/OHM77_04940 [narL] induces expression of OHM77_04925 [narG], narH, narJ and narI.
* Potassium cation is linked to OHM77_02505 [envZ]/OHM77_09075 [envZ] (relation type not given).
* OHM77_02505 [envZ]/OHM77_09075 [envZ] activates ompR by phosphorylation.
* Copper is linked to OHM77_06880 [cusS] (relation type not given).
* OHM77_06880 [cusS] activates OHM77_06885 [cusR] by phosphorylation.
* L-Noradrenaline/L-Adrenaline activates OHM77_05125 [qseC].
* OHM77_05125 [qseC] activates OHM77_05120 [qseB] by phosphorylation.
* OHM77_05120 [qseB] induces expression of OHM77_05435 [fliC], OHM77_05650 [fliA], motA/OHM77_05645 [motA], flhD and flhC/OHM77_01190 [flhC].
* OHM77_02585 [glnD] activates OHM77_13195 [glnB].
* OHM77_13195 [glnB] activates glnL.
* glnL activates ntrC by phosphorylation.
* ntrC induces expression of glnA.
* Zinc cation/Lead is linked to OHM77_03590 [zraS] (relation type not given).
* Nitrogen is linked to glnL and OHM77_08380 [ntrY] (relation type not given).
* OHM77_08380 [ntrY] activates OHM77_08385 [ntrX] by phosphorylation.
* OHM77_11765 [pilS] activates the complex of OHM77_11770 [pilR] + OHM77_09775 [rpoN] by phosphorylation.
* The complex of OHM77_11770 [pilR] + OHM77_09775 [rpoN] induces expression of OHM77_12400 [pilA].
* L-Noradrenaline/L-Adrenaline is linked to OHM77_05125 [qseC] (relation type not given).
* Hydrogen is linked to the complex of OHM77_08940 [hupU] + OHM77_08935 [hupV]/OHM77_08985 [hupV] (relation type not given).
* The complex of OHM77_08940 [hupU] + OHM77_08935 [hupV]/OHM77_08985 [hupV] activates OHM77_08930 [hupT].
* OHM77_08930 [hupT] inhibits OHM77_08945 [hupR] by phosphorylation.
* OHM77_08945 [hupR] induces expression of OHM77_09020 [hyaA] and OHM77_09005 [hyaB].
* The complex of OHM77_07915 [pilJ] + OHM77_07920 [chpA] + OHM77_07910 [pilI] activates OHM77_07900 [pilG] and OHM77_07905 [pilH] by phosphorylation.
* The complex of OHM77_05675 [cheA] + OHM77_05235 [mcp]/OHM77_05260 [mcp]/OHM77_09640 [mcp] activates cheY and OHM77_05690 [cheV]/OHM77_05695 [cheV] by phosphorylation.
* OHM77_06345 [algZ] activates OHM77_06350 [algR] by phosphorylation.
* OHM77_09775 [rpoN] induces expression of OHM77_05495 [flrB].
* OHM77_05495 [flrB] activates OHM77_05490 [flrC] by phosphorylation.
* OHM77_06090 [regB] activates OHM77_06085 [regA]/OHM77_08585 [regA]/OHM77_13065 [regA] by phosphorylation.
* OHM77_06085 [regA]/OHM77_08585 [regA]/OHM77_13065 [regA] induces expression of OHM77_07755 [CYC]/OHM77_08215 [CYC], ccoN, ccoO, OHM77_12975 [ccoQ] and ccoP.
* flgM inhibits OHM77_05650 [fliA].

[Genes]
* phoR (OHM77_09350): phosphate regulon sensor histidine kinase PhoR [K07636; EC 2.7.13.3]
* phoB (OHM77_09345): phosphate regulon transcriptional regulator PhoB [K07657]
* OHM77_01705: response regulator [K07658]
* OHM77_02750: hypothetical protein [K02040]
* OHM77_13340: PstS family phosphate ABC transporter substrate-binding protein [K02040]
* OHM77_02505: ATP-binding protein [K07638; EC 2.7.13.3]
* OHM77_09075: ATP-binding protein [K07638; EC 2.7.13.3]
* ompR (OHM77_02510): two-component system response regulator OmpR [K07659]
* OHM77_03300: DegQ family serine endoprotease [K04771; EC 3.4.21.107]
* OHM77_06880: heavy metal sensor histidine kinase [K07644; EC 2.7.13.3]
* OHM77_06885: heavy metal response regulator transcription factor [K07665]
* OHM77_05125: ATP-binding protein [K07645; EC 2.7.13.3]
* OHM77_05120: response regulator transcription factor [K07666]
* flhD (OHM77_05715): flagellar transcriptional regulator FlhD [K02403]
* OHM77_01190: flagellar transcriptional regulator FlhC [K02402]
* flhC (OHM77_05710): flagellar transcriptional regulator FlhC [K02402]
* OHM77_05435: flagellin [K02406]
* OHM77_05650: RNA polymerase sigma factor FliA [K02405]
* OHM77_05645: flagellar motor protein [K02556]
* motA (OHM77_05705): flagellar motor stator protein MotA [K02556]
* OHM77_03555: NapC/NirT family cytochrome c [K03532]
* OHM77_13145: COX15/CtaA family protein [K02259; EC 1.17.99.9]
* OHM77_13150: COX15/CtaA family protein [K02259; EC 1.17.99.9]
* dnaA (OHM77_09220): chromosomal replication initiator protein DnaA [K02313]
* OHM77_04250: aldolase/citrate lyase family protein [K01644; EC 4.1.3.34]
* OHM77_06345: histidine kinase [K08082; EC 2.7.13.3]
* OHM77_06350: LytTR family DNA-binding domain-containing protein [K08083]
* OHM77_04540: histidine kinase [K07673; EC 2.7.13.3]
* OHM77_04945: type IV pili methyl-accepting chemotaxis transducer N-terminal domain-containing protein [K07673; EC 2.7.13.3]
* OHM77_08205: histidine kinase [K07673; EC 2.7.13.3]
* OHM77_04535: response regulator [K07684]
* OHM77_04940: response regulator [K07684]
* narL (OHM77_08210): two-component system response regulator NarL [K07684]
* OHM77_04925: nitrate reductase subunit alpha [K00370; EC 1.7.5.1, 1.7.99.-]
* narH (OHM77_04920): nitrate reductase subunit beta [K00371; EC 1.7.5.1, 1.7.99.-]
* narI (OHM77_04910): respiratory nitrate reductase subunit gamma [K00374; EC 1.7.5.1, 1.7.99.-]
* narJ (OHM77_04915): nitrate reductase molybdenum cofactor assembly chaperone [K00373]
* OHM77_04655: spore coat U domain-containing protein [K27078]
* OHM77_04670: spore coat U domain-containing protein [K27078]
* OHM77_04660: fimbria/pilus periplasmic chaperone [K07346]
* OHM77_04665: fimbria/pilus outer membrane usher protein [K07347]
* OHM77_00330: Flp family type IVb pilin [K02651]
* cpaB (OHM77_00385): Flp pilus assembly protein CpaB [K02279]
* OHM77_00380: type II and III secretion system protein family protein [K02280]
* OHM77_00375: hypothetical protein [K02282]
* OHM77_00370: CpaF family protein [K02283; EC 7.4.2.8]
* OHM77_00365: type II secretion system F family protein [K12510]
* OHM77_00360: type II secretion system F family protein [K12511]
* OHM77_00355: hypothetical protein [K27079]
* OHM77_00345: pilus assembly protein TadG-related protein [K27080]
* OHM77_02585: [protein-PII] uridylyltransferase [K00990; EC 2.7.7.59]
* OHM77_13195: P-II family nitrogen regulator [K04751]
* glnL (OHM77_10630): nitrogen regulation protein NR(II) [K07708; EC 2.7.13.3]
* ntrC (OHM77_10635): nitrogen regulation protein NR(I) [K07712]
* glnA (OHM77_10620): type I glutamate--ammonia ligase [K01915; EC 6.3.1.2]
* OHM77_08380: ATP-binding protein [K13598; EC 2.7.13.3]
* OHM77_08385: response regulator [K13599]
* OHM77_03590: HAMP domain-containing histidine kinase [K07709; EC 2.7.13.3]
* OHM77_02760: sigma-54 dependent transcriptional regulator [K07714]
* OHM77_03750: sigma-54 dependent transcriptional regulator [K07714]
* OHM77_11765: ATP-binding protein [K02668; EC 2.7.13.3]
* OHM77_11770: sigma-54 dependent transcriptional regulator [K02667]
* OHM77_09775: RNA polymerase factor sigma-54 [K03092]
* OHM77_12400: pilin [K02650]
* OHM77_08940: HupU protein [K23548; EC 1.12.99.6]
* OHM77_08935: nickel-dependent hydrogenase large subunit [K23549; EC 1.12.99.6]
* OHM77_08985: nickel-dependent hydrogenase large subunit [K23549; EC 1.12.99.6]
* OHM77_08930: ATP-binding protein [K19661; EC 2.7.13.3]
* OHM77_08945: sigma-54 dependent transcriptional regulator [K19641]
* OHM77_09020: hydrogenase small subunit [K06282; EC 1.12.99.6]
* OHM77_09005: nickel-dependent hydrogenase large subunit [K06281; EC 1.12.99.6]
* OHM77_05235: methyl-accepting chemotaxis protein [K03406]
* OHM77_05260: HAMP domain-containing methyl-accepting chemotaxis protein [K03406]
* OHM77_09640: methyl-accepting chemotaxis protein [K03406]
* OHM77_05675: chemotaxis protein CheA [K03407; EC 2.7.13.3]
* cheY (OHM77_05685): chemotaxis response regulator CheY [K03413]
* OHM77_05690: chemotaxis protein [K03415]
* OHM77_05695: chemotaxis protein [K03415]
* OHM77_07915: methyl-accepting chemotaxis protein [K02660]
* OHM77_07910: chemotaxis protein CheW [K02659]
* OHM77_07920: Hpt domain-containing protein [K06596]
* OHM77_07900: response regulator [K02657]
* OHM77_07905: response regulator [K02658]
* OHM77_09530: response regulator [K11443]
* OHM77_07330: TRAP transporter substrate-binding protein [K11688]
* OHM77_11245: TRAP transporter small permease subunit [K11689]
* OHM77_11240: TRAP transporter large permease subunit [K11690]
* OHM77_05495: HAMP domain-containing histidine kinase [K10942; EC 2.7.13.3]
* OHM77_05490: sigma-54 dependent transcriptional regulator [K10943]
* OHM77_06090: ATP-binding protein [K15011; EC 2.7.13.3]
* OHM77_06085: response regulator [K15012]
* OHM77_08585: response regulator [K15012]
* OHM77_13065: response regulator [K15012]
* OHM77_07755: c-type cytochrome [K08738]
* OHM77_08215: c-type cytochrome [K08738]
* ccoN (OHM77_12965): cytochrome-c oxidase, cbb3-type subunit I [K00404; EC 7.1.1.9]
* ccoO (OHM77_12970): cytochrome-c oxidase, cbb3-type subunit II [K00405]
* OHM77_12975: cbb3-type cytochrome c oxidase subunit 3 [K00407]
* ccoP (OHM77_12980): cytochrome-c oxidase, cbb3-type subunit III [K00406]
* OHM77_00305: TolC family protein [K12340]
* OHM77_08075: TolC family outer membrane protein [K12340]
* epsE (OHM77_02105): polysaccharide export protein EpsE [K01991]
* OHM77_03405: low molecular weight phosphotyrosine protein phosphatase [K25307; EC 3.1.3.48]
* wecB (OHM77_02215): UDP-N-acetylglucosamine 2-epimerase (non-hydrolyzing) [K01791; EC 5.1.3.14]
* OHM77_08675: FecR domain-containing protein [K07165]
* OHM77_11510: ATP-binding protein [K20975; EC 2.7.13.3]
* flgM (OHM77_05630): flagellar biosynthesis anti-sigma factor FlgM [K02398]
